Organism: Zymoseptoria tritici IPO323. Proteins placed by automatic annotation (unreviewed entries).

Sub-pathway: L-leucine from 3-methyl-2-oxobutanoate
Step 2 of 4: 3-isopropylmalate dehydratase (EC 4.2.1.33). Genes: MYCGRDRAFT_109538 (F9XCN0)
  (2R,3S)-3-isopropylmalate = (2S)-2-isopropylmalate [RHEA:32287]
Step 3 of 4: 3-isopropylmalate dehydrogenase (EC 1.1.1.85). Genes: MYCGRDRAFT_103221 (F9X2A6), MYCGRDRAFT_40731 (F9X8I9), MYCGRDRAFT_43729 (F9XEE7)
  (2R,3S)-3-isopropylmalate + NAD(+) = 4-methyl-2-oxopentanoate + CO2 + NADH [RHEA:32271]

Pathway: L-leucine biosynthesis (amino-acid biosynthesis) in Zymoseptoria tritici IPO323.
